Organism: Desulfacinum infernum DSM 9756. Proteins placed by automatic annotation (unreviewed entries).

Sub-pathway: acetyl-CoA from acetate
Step 1 of 2: acetate kinase (EC 2.7.2.1). Genes: ackA (SAMN02745206_03341, A0A1M5HDV3)
  acetate + ATP = acetyl phosphate + ADP [RHEA:11352]

Pathway: acetyl-CoA biosynthesis (metabolic intermediate biosynthesis) in Desulfacinum infernum DSM 9756.
